Organism: Demequina sediminis NBRC 112286, genome GCF_030296675.1 (Actinomycetota); 12 of 15 orthologous groups of one pathway present.

- NuoB, NADH:ubiquinone oxidoreductase 20 kD subunit (chain B) or related Fe-S oxidoreductase (COG0377; EC 7.1.1.2): QUE44_RS12265 (WP_286214881.1, 183 aa)
  a ubiquinone + NADH + 5 H(+)(in) = a ubiquinol + NAD(+) + 4 H(+)(out)
- NuoD, NADH:ubiquinone oxidoreductase 49 kD subunit (chain D) (COG0649; EC 7.1.1.2): QUE44_RS12275 (WP_286214883.1, 449 aa)
  a ubiquinone + NADH + 5 H(+)(in) = a ubiquinol + NAD(+) + 4 H(+)(out)
- NuoK, NADH:ubiquinone oxidoreductase subunit 11 or 4L (chain K) (COG0713; EC 7.1.1.2): QUE44_RS12310 (WP_286214886.1, 99 aa)
  a ubiquinone + NADH + 5 H(+)(in) = a ubiquinol + NAD(+) + 4 H(+)(out)
- NuoA, NADH:ubiquinone oxidoreductase subunit 3 (chain A) (COG0838; EC 7.1.1.2): QUE44_RS12260 (WP_286214879.1, 115 aa)
  a ubiquinone + NADH + 5 H(+)(in) = a ubiquinol + NAD(+) + 4 H(+)(out)
- NuoJ, NADH:ubiquinone oxidoreductase subunit 6 (chain J) (COG0839; EC 7.1.1.2): QUE44_RS12305 (WP_286214885.1, 255 aa)
  a ubiquinone + NADH + 5 H(+)(in) = a ubiquinol + NAD(+) + 4 H(+)(out)
- NuoC, NADH:ubiquinone oxidoreductase 27 kD subunit (chain C) (COG0852; EC 7.1.1.2): QUE44_RS12270 (WP_286214882.1, 238 aa)
  a ubiquinone + NADH + 5 H(+)(in) = a ubiquinol + NAD(+) + 4 H(+)(out)
- NuoH, NADH:ubiquinone oxidoreductase subunit 1 (chain H) (COG1005; EC 7.1.1.2): QUE44_RS12295 (WP_286216769.1, 444 aa)
  a ubiquinone + NADH + 5 H(+)(in) = a ubiquinol + NAD(+) + 4 H(+)(out)
- NuoN, NADH:ubiquinone oxidoreductase subunit 2 (chain N) (COG1007; EC 7.1.1.2): QUE44_RS12325 (WP_286214889.1, 526 aa)
  a ubiquinone + NADH + 5 H(+)(in) = a ubiquinol + NAD(+) + 4 H(+)(out)
- NuoM, NADH:ubiquinone oxidoreductase subunit 4 (chain M) (COG1008; EC 7.1.1.2): QUE44_RS12320 (WP_286214888.1, 497 aa)
  a ubiquinone + NADH + 5 H(+)(in) = a ubiquinol + NAD(+) + 4 H(+)(out)
- NuoL, Membrane H+-translocase/NADH:ubiquinone oxidoreductase subunit 5 (chain L)/Multisubunit Na+/H+ antiporter, MnhA subunit (COG1009; EC 7.1.1.2): QUE44_RS02440 (WP_286215680.1, 233 aa), QUE44_RS02445 (WP_286215681.1, 209 aa), QUE44_RS12315 (WP_286214887.1, 632 aa)
  a ubiquinone + NADH + 5 H(+)(in) = a ubiquinol + NAD(+) + 4 H(+)(out)
- NuoI, Formate hydrogenlyase subunit 6/NADH:ubiquinone oxidoreductase 23 kD subunit (chain I) (COG1143; EC 7.1.1.2): QUE44_RS12300 (WP_286216770.1, 209 aa)
  a ubiquinone + NADH + 5 H(+)(in) = a ubiquinol + NAD(+) + 4 H(+)(out)
- NuoF, NADH:ubiquinone oxidoreductase, NADH-binding 51 kD subunit (chain F) (COG1894; EC 7.1.1.2): QUE44_RS12285 (WP_286214884.1, 441 aa)
  a ubiquinone + NADH + 5 H(+)(in) = a ubiquinol + NAD(+) + 4 H(+)(out)
Not found in this genome: NuoG (COG1034), NuoE (COG1905), NDUFA12 (COG3761)

Pathway or system: NADH dehydrogenase.
